One subsystem of AGORA2 Spirosoma linguale DSM 74, a genome-scale metabolic model of Spirosoma linguale DSM 74, version 2.01: 13 reactions and 8 genes.

reaction | equation | compartment | EC | gene rule | PMID
1-deoxy-D-xylulose 5-phosphate synthase | Glyceraldehyde 3-phosphate + H+ + Pyruvate -> CO2 + 1-deoxy-D-xylulose 5-phosphate | cytosol | 4.1.3.37 | 504472.7.5552.peg | -
1-deoxy-D-xylulose reductoisomerase, reversible | 1-deoxy-D-xylulose 5-phosphate + H+ + NADPH <-> 2-C-methyl-D-erythritol 4-phosphate + NADP+ | cytosol | 1.1.1.267 | g.1845.peg.5466 | -
2-C-methyl-D-erythritol 4-phosphate cytidylyltransferase | 2-C-methyl-D-erythritol 4-phosphate + CTP + H+ -> 4-(cytidine 5-diphospho)-2-C-methyl-D-erythritol + Diphosphate | cytosol | 2.7.7.60 | g.1845.peg.169 | -
4-(cytidine 5-diphospho)-2-C-methyl-D-erythritol kinase | 4-(cytidine 5-diphospho)-2-C-methyl-D-erythritol + ATP -> 2-phospho-4-(cytidine 5-diphospho)-2-C-methyl-D-erythritol + ADP + H+ | cytosol | 2.7.1.148 | g.1845.peg.4156 | -
2-C-methyl-D-erythritol 2,4-cyclodiphosphate synthase | 2-phospho-4-(cytidine 5-diphospho)-2-C-methyl-D-erythritol -> 2-C-methyl-D-erythritol 2,4-cyclodiphosphate + CMP | cytosol | 4.6.1.12 | g.1845.peg.140 | -
2C-methyl-D-erythritol 2,4 cyclodiphosphate dehydratase | 2-C-methyl-D-erythritol 2,4-cyclodiphosphate + NADH -> 1-hydroxy-2-methyl-2-(E)-butenyl 4-diphosphate + H2O + NAD+ | cytosol | 1.17.7.1 | g.1845.peg.672 | -
1-hydroxy-2-methyl-2-(E)-butenyl 4-diphosphate reductase (dmpp) | 1-hydroxy-2-methyl-2-(E)-butenyl 4-diphosphate + H+ + NADH -> Dimethylallyl diphosphate + H2O + NAD+ | cytosol | 1.17.1.2 | g.1845.peg.4341 | -
4-hydroxy-3-methylbut-2-enyl diphosphate reductase (NADP), reversible | 1-hydroxy-2-methyl-2-(E)-butenyl 4-diphosphate + H+ + NADPH <-> Dimethylallyl diphosphate + H2O + NADP+ | cytosol | 1.17.1.2 | g.1845.peg.4341 | -
1-hydroxy-2-methyl-2-(E)-butenyl 4-diphosphate reductase (ipdp) | 1-hydroxy-2-methyl-2-(E)-butenyl 4-diphosphate + H+ + NADH -> H2O + Isopentenyl diphosphate + NAD+ | cytosol | 1.17.1.2 | g.1845.peg.4341 | -
isopentenyl-diphosphateNAD(P)+ oxidoreductase | 1-hydroxy-2-methyl-2-(E)-butenyl 4-diphosphate + H+ + NADPH -> H2O + Isopentenyl diphosphate + NADP+ | cytosol | 1.17.1.2 | g.1845.peg.4341 | -
geranylgeranyltransferase | 2 2-trans,6-trans,10-trans-geranylgeranyl diphosphate(3-) <-> Prephytoene diphosphate + Diphosphate | cytosol | 2.5.1.32 | g.1845.peg.5140 | -
geranylgeranyltransferase | Prephytoene diphosphate <-> Phytoene + Diphosphate | cytosol | 2.5.1.32 | g.1845.peg.5140 | -
geranylgeranyltransferase | Prephytoene diphosphate <-> 15-cis-Phytoene + Diphosphate | cytosol | 2.5.1.32 | g.1845.peg.5140 | -

Subsystem: Terpenoid backbone biosynthesis